A KEGG organism pathway
Organism: Aromatoleum aromaticum (Prokaryotes > Bacteria > Betaproteobacteria > Aromatoleum)
Genes are placed on KEGG's reference pathway by orthology. The organism may not use every step.

Genes
  nth (ebA4877): Endonuclease III [K10773; EC 3.2.2.-, 4.2.99.18]
  smuG (ebA2814): Single-strand selective monofunctional uracil DNA glycosylase [K10800; EC 3.2.2.-]
  mutY (ebA2699): A/G-specific DNA glycosylase [K03575; EC 3.2.2.31]
  mutM (ebA1401): Formamidopyrimidine-DNA glycosylase [K10563; EC 3.2.2.23, 4.2.99.18]
  alkA (ebA7191): DNA-3-methyladenine glycosidase II [K01247; EC 3.2.2.21]
  ebA6487: DNA polymerase-related protein,bacteriophage-type [K21929; EC 3.2.2.27]
  p1B361: probable N-terminus of phage DNA or Uracil-DNA glycosylase polymerase [K21929; EC 3.2.2.27]
  xthA (ebA1134): Exodeoxyribonuclease III [K01142; EC 3.1.11.2]
  xthA2 (ebA3323): exodeoxyribonuclease III [K01142; EC 3.1.11.2]
  polA (ebA3982): DNA polymerase I [K02335; EC 2.7.7.7]
  recJ (ebA5815): Exodeoxyribonuclease VII, single-stranded DNA-specific exonuclease [K07462; EC 3.1.-.-]
  lig (ebA6380): NAD-dependent DNA ligase [K01972; EC 6.5.1.2]

This pathway is Base excision repair - Aromatoleum aromaticum.
KEGG pathway eba03410
Class: Genetic Information Processing > Replication and repair
